Organism: Davidia involucrata
Source: MapMan bin assignment (PLAZA 5.0)

Genes assigned to this bin (1):
- Dinv05835

MapMan bin: Protein biosynthesis > ribosome biogenesis > large ribosomal subunit (LSU) > LSU processome > pre-60S ribosomal subunit nuclear export > export factor (NMD3)
Identifier: 17.1.2.2.2.5
Parent bin: Protein biosynthesis > ribosome biogenesis > large ribosomal subunit (LSU) > LSU processome > pre-60S ribosomal subunit nuclear export
